One subsystem of Path2Models BMID000000142356, a genome-scale metabolic model of Streptomyces hygroscopicus subsp. jinggangensis (strain 5008): 1 reaction and 5 genes.
The model assigns no subsystems; reactions are grouped by the KEGG pathway of their KEGG reaction, so a group may be only a fragment of its pathway. Arrows are two-way because the pipeline did not curate directions.

1. sedoheptulose-7-phosphate:D-glyceraldehyde-3-phosphate glycolaldehydetransferase, EC 2.2.1.-, 2.2.1.1
   sedoheptulose 7-phosphate(2-) + 1-deoxy-1-imino-D-erythrose 4-phosphate <-> 3-amino-3-deoxy-D-fructose 6-phosphate + D-ribose 5-phosphate  (intracellular)
   Genes: SHJG_3383 or SHJG_7455 or SHJG_7577 or SHJG_7681 or SHJG_7682

Subsystem: Biosynthesis of ansamycins